# Valine, leucine and isoleucine biosynthesis - Acinetobacter tibetensis
KEGG pathway atz00290
Organism: Acinetobacter tibetensis (Prokaryotes > Bacteria > other Gammaproteobacteria > Acinetobacter)
The steps and any description are KEGG's general ones. This genome's genes are matched to them by orthology.
Class: Metabolism > Amino acid metabolism

Valine/isoleucine biosynthesis, pyruvate => valine / 2-oxobutanoate => isoleucine (module M00019, complete in this genome)
1) Pyruvate => (S)-2-Acetolactate. (S)-2-Acetolactate + CO2 <=> 2 Pyruvate (R00226, EC 2.2.1.6). Catalysed by acetolactate synthase I/II/III large subunit: M5E07_02320; acetolactate synthase I/III small subunit: ilvN (M5E07_02325).
2) (S)-2-Acetolactate <=> 3-Hydroxy-3-methyl-2-oxobutanoic acid (R05071, EC 1.1.1.86). Catalysed by ketol-acid reductoisomerase: ilvC (M5E07_02330).
3) 3-Hydroxy-3-methyl-2-oxobutanoic acid <=> (R)-2,3-Dihydroxy-3-methylbutanoate. (R)-2,3-Dihydroxy-3-methylbutanoate + NADP+ <=> 3-Hydroxy-3-methyl-2-oxobutanoic acid + NADPH + H+ (R04440, EC 1.1.1.86). Catalysed by ketol-acid reductoisomerase: ilvC.
  Alternative to steps 2-3: (S)-2-Acetolactate => (R)-2,3-Dihydroxy-3-methylbutanoate. (R)-2,3-Dihydroxy-3-methylbutanoate + NADP+ <=> (S)-2-Acetolactate + NADPH + H+ (R04439, EC 1.1.1.86). Catalysed by ketol-acid reductoisomerase: ilvC.
4) (R)-2,3-Dihydroxy-3-methylbutanoate => 3-Methyl-2-oxobutanoic acid. (R)-2,3-Dihydroxy-3-methylbutanoate <=> 3-Methyl-2-oxobutanoic acid + H2O (R04441, EC 4.2.1.9). Catalysed by dihydroxy-acid dehydratase: ilvD (M5E07_16050), ilvD (M5E07_16055).
5) 3-Methyl-2-oxobutanoic acid => L-Valine. L-Valine + 2-Oxoglutarate <=> 3-Methyl-2-oxobutanoic acid + L-Glutamate (R01214, EC 2.6.1.42). Catalysed by branched-chain amino acid aminotransferase: M5E07_13615.
6) New starting compound: 2-Oxobutanoate => (S)-2-Aceto-2-hydroxybutanoate. Pyruvate + 2-Oxobutanoate <=> (S)-2-Aceto-2-hydroxybutanoate + CO2 (R08648, EC 2.2.1.6). Catalysed by acetolactate synthase I/II/III large subunit: M5E07_02320; acetolactate synthase I/III small subunit: ilvN.
7) (S)-2-Aceto-2-hydroxybutanoate <=> (R)-3-Hydroxy-3-methyl-2-oxopentanoate (R05069, EC 1.1.1.86). Catalysed by ketol-acid reductoisomerase: ilvC.
8) (R)-3-Hydroxy-3-methyl-2-oxopentanoate <=> (R)-2,3-Dihydroxy-3-methylpentanoate. (R)-2,3-Dihydroxy-3-methylpentanoate + NADP+ <=> (R)-3-Hydroxy-3-methyl-2-oxopentanoate + NADPH + H+ (R05068, EC 1.1.1.86). Catalysed by ketol-acid reductoisomerase: ilvC.
9) (R)-2,3-Dihydroxy-3-methylpentanoate => (S)-3-Methyl-2-oxopentanoic acid. (R)-2,3-Dihydroxy-3-methylpentanoate <=> (S)-3-Methyl-2-oxopentanoic acid + H2O (R05070, EC 4.2.1.9). Catalysed by dihydroxy-acid dehydratase: ilvD.
10) (S)-3-Methyl-2-oxopentanoic acid => L-Isoleucine. L-Isoleucine + 2-Oxoglutarate <=> (S)-3-Methyl-2-oxopentanoic acid + L-Glutamate (R02199, EC 2.6.1.42). Catalysed by branched-chain amino acid aminotransferase: M5E07_13615.

Leucine biosynthesis, 2-oxoisovalerate => 2-oxoisocaproate (module M00432, complete in this genome)
1) 3-Methyl-2-oxobutanoic acid + Acetyl-CoA => alpha-Isopropylmalate. alpha-Isopropylmalate + CoA <=> Acetyl-CoA + 3-Methyl-2-oxobutanoic acid + H2O (R01213, EC 2.3.3.13). Catalysed by 2-isopropylmalate synthase: leuA (M5E07_13740).
2) alpha-Isopropylmalate <=> (2R,3S)-3-Isopropylmalate. alpha-Isopropylmalate <=> 2-Isopropylmaleate + H2O (R03968, EC 4.2.1.33). Catalysed by 3-isopropylmalate/(R)-2-methylmalate dehydratase large subunit: leuC (M5E07_14040); 3-isopropylmalate/(R)-2-methylmalate dehydratase small subunit: leuD (M5E07_14035). Then: (2R,3S)-3-Isopropylmalate <=> 2-Isopropylmaleate + H2O (R04001, EC 4.2.1.33). Catalysed by 3-isopropylmalate/(R)-2-methylmalate dehydratase large subunit: leuC; 3-isopropylmalate/(R)-2-methylmalate dehydratase small subunit: leuD.
3) (2R,3S)-3-Isopropylmalate => 4-Methyl-2-oxopentanoate. (2R,3S)-3-Isopropylmalate + NAD+ <=> (2S)-2-Isopropyl-3-oxosuccinate + NADH + H+ (R04426, EC 1.1.1.85). Catalysed by 3-isopropylmalate dehydrogenase: leuB (M5E07_14025). Then: 4-Methyl-2-oxopentanoate + CO2 <=> (2S)-2-Isopropyl-3-oxosuccinate (R01652). Non-enzymatic.

Isoleucine biosynthesis, pyruvate => 2-oxobutanoate (module M00535, partly present)
1) Pyruvate => (R)-2-Methylmalate. Reaction R07399. No gene is listed for this step.
2) (R)-2-Methylmalate => 2-Methylmaleate. (R)-2-Methylmalate <=> 2-Methylmaleate + H2O (R03896, EC 4.2.1.35). Catalysed by 3-isopropylmalate/(R)-2-methylmalate dehydratase large subunit: leuC; 3-isopropylmalate/(R)-2-methylmalate dehydratase small subunit: leuD.
3) 2-Methylmaleate => D-erythro-3-Methylmalate. 2-Methylmaleate + H2O <=> D-erythro-3-Methylmalate (R03898, EC 4.2.1.35). Catalysed by 3-isopropylmalate/(R)-2-methylmalate dehydratase large subunit: leuC; 3-isopropylmalate/(R)-2-methylmalate dehydratase small subunit: leuD.
4) D-erythro-3-Methylmalate => 2-Oxobutanoate. 2-Oxobutanoate + CO2 + NADH + H+ <=> D-erythro-3-Methylmalate + NAD+ (R00994, EC 1.1.1.85). Catalysed by 3-isopropylmalate dehydrogenase: leuB.

Further reactions
  L-Threonine => 2-Oxobutanoate. L-Threonine <=> 2-Oxobutanoate + Ammonia (R00996, EC 4.3.1.19). Catalysed by threonine dehydratase: ilvA (M5E07_08715).
  3-Methyl-2-oxobutanoic acid <=> L-Valine. L-Valine + Pyruvate <=> 3-Methyl-2-oxobutanoic acid + L-Alanine (R01215, EC 2.6.1.66). Catalysed by alanine-synthesizing transaminase: M5E07_10490.
  L-Leucine <=> 4-Methyl-2-oxopentanoate. L-Leucine + 2-Oxoglutarate <=> 4-Methyl-2-oxopentanoate + L-Glutamate (R01090, EC 2.6.1.42). Catalysed by branched-chain amino acid aminotransferase: M5E07_13615.

Compounds on the reference map, across all species
Pyruvate; Acetyl-CoA; 2-Oxobutanoate; L-Leucine; 3-Methyl-2-oxobutanoic acid; L-Valine; L-Threonine; 4-Methyl-2-oxopentanoate; L-Isoleucine; (S)-3-Methyl-2-oxopentanoic acid; 2-Methylmaleate; alpha-Isopropylmalate; (R)-2-Methylmalate; 2-Isopropylmaleate; 3-Hydroxy-3-methyl-2-oxobutanoic acid; (2S)-2-Isopropyl-3-oxosuccinate; (R)-2,3-Dihydroxy-3-methylbutanoate; (2R,3S)-3-Isopropylmalate; (S)-2-Aceto-2-hydroxybutanoate; (R)-2,3-Dihydroxy-3-methylpentanoate; (S)-2-Acetolactate; D-erythro-3-Methylmalate; (R)-3-Hydroxy-3-methyl-2-oxopentanoate

Modules complete in this genome
  Valine/isoleucine biosynthesis, pyruvate => valine / 2-oxobutanoate => isoleucine (M00019)
  Isoleucine biosynthesis, threonine => 2-oxobutanoate => isoleucine (M00570)
  Leucine biosynthesis, 2-oxoisovalerate => 2-oxoisocaproate (M00432)

Related pathways
  Glycine, serine and threonine metabolism; Valine, leucine and isoleucine degradation; Pyruvate metabolism
